Fatty acid biosynthesis in Lentimicrobium saccharophilum

Class: Lipid metabolism. Proteins placed by automatic annotation (unreviewed entries).

Member: beta-ketoacyl-[acyl-carrier-protein] synthase III (EC 2.3.1.180). Genes: fabH (TBC1_1146, A0A0S7BZW3)
  malonyl-[ACP] + acetyl-CoA + H(+) = 3-oxobutanoyl-[ACP] + CO2 + CoA [RHEA:12080]
Member: 3-oxoacyl-[acyl-carrier-protein] reductase (EC 1.1.1.100). Genes: TBC1_12406 (A0A0S7BUI5)
  a (3R)-hydroxyacyl-[ACP] + NADP(+) = a 3-oxoacyl-[ACP] + NADPH + H(+) [RHEA:17397]
Member: beta-ketoacyl-[acyl-carrier-protein] synthase I (EC 2.3.1.41); beta-ketoacyl-[acyl-carrier-protein] synthase II (EC 2.3.1.179). Genes: TBC1_112198 (A0A0S7BT26)
  a fatty acyl-[ACP] + malonyl-[ACP] + H(+) = a 3-oxoacyl-[ACP] + holo-[ACP] + CO2 [RHEA:22836]
  (9Z)-hexadecenoyl-[ACP] + malonyl-[ACP] + H(+) = 3-oxo-(11Z)-octadecenoyl-[ACP] + holo-[ACP] + CO2 [RHEA:55040]
Other members. Genes: acpP (TBC1_112197, A0A0S7C2M8)
